Organism: Streptosporangium canum. Proteins placed by automatic annotation (unreviewed entries).

Member: 5-amino-6-(D-ribitylamino)uracil--L-tyrosine 4-hydroxyphenyl transferase (EC 2.5.1.147); 7,8-didemethyl-8-hydroxy-5-deazariboflavin synthase (EC 4.3.1.32). Genes: SAMN05216275_101111 (A0A1I3FE36)
  5-amino-6-(D-ribitylamino)uracil + L-tyrosine + S-adenosyl-L-methionine = 5-amino-5-(4-hydroxybenzyl)-6-(D-ribitylimino)-5,6-dihydrouracil + 2-iminoacetate + 5'-deoxyadenosine + L-methionine + H(+) [RHEA:55200]
  5-amino-5-(4-hydroxybenzyl)-6-(D-ribitylimino)-5,6-dihydrouracil + S-adenosyl-L-methionine = 7,8-didemethyl-8-hydroxy-5-deazariboflavin + 5'-deoxyadenosine + L-methionine + NH4(+) + H(+) [RHEA:55204]

Pathway: coenzyme F0 biosynthesis (cofactor biosynthesis) in Streptosporangium canum.
